Srrd
Organism: Mus musculus (translated from human by orthology)
Identifier: Q8K2M3
Protein name: SRR1-like protein

Regulation collected from pathway and interaction resources:
Ar (Androgen receptor) regulates transcription of Srrd [HTRIdb; PMID 20610535]